Synechococcus sp. PROS-9-1
==========================

Carbohydrate-active enzymes of this genome, by CAZy family (locus or protein name [GenBank protein]).
Taxonomy ID: 1968775
Lineage: cellular organisms; Bacteria; Bacillati; Cyanobacteriota/Melainabacteria group; Cyanobacteriota; Cyanophyceae; Synechococcales; Synechococcaceae; Synechococcus; unclassified Synechococcus
Glycoside Hydrolases (GH) in 15 proteins; GlycosylTransferases (GT) in 36 proteins; Carbohydrate Esterases (CE) in 1 proteins; Carbohydrate-Binding Modules (CBM) in 4 proteins

GH3
  SynPROS91_02524 [QNJ32867.1]
GH13
  SynPROS91_00600 [QNJ31004.1]
  SynPROS91_00597 [QNJ31001.1]
  SynPROS91_00381 [QNJ30800.1]
GH23
  SynPROS91_00342 [QNJ30765.1]
GH38
  SynPROS91_00326 [QNJ30750.1]
GH57
  SynPROS91_00964 [QNJ31351.1]
GH77
  SynPROS91_01016 (fragment) [QNJ31397.1]
GH100
  SynPROS91_00584 [QNJ30993.1]
GH104
  SynPROS91_01798 [QNJ32171.1]
  SynPROS91_01396 [QNJ31770.1]
GH116
  SynPROS91_00796 [QNJ31186.1]
GHnc
  SynPROS91_01125 [QNJ31503.1]
GT2
  SynPROS91_01692 [QNJ32065.1]
  SynPROS91_01588 [QNJ31961.1]
  SynPROS91_00244 [QNJ30671.1]
  SynPROS91_02525 [QNJ32868.1]
  SynPROS91_00198 [QNJ30626.1]
  SynPROS91_00063 [QNJ30497.1]
  SynPROS91_00611 [QNJ31012.1]
  SynPROS91_01856 [QNJ32228.1]
  SynPROS91_00423 [QNJ30837.1]
GT4
  SynPROS91_02026 [QNJ32394.1]
  SynPROS91_00621 [QNJ31022.1]
  SynPROS91_00241 [QNJ30668.1]
  SynPROS91_02821 [QNJ33155.1]
  SynPROS91_00209 [QNJ30637.1]
  SynPROS91_00205 [QNJ30633.1]
  SynPROS91_00086 [QNJ30518.1]
  SynPROS91_00243 [QNJ30670.1]
  SynPROS91_00054 [QNJ30488.1]
GT5
  SynPROS91_01451 [QNJ31825.1]
GT9
  SynPROS91_02064 [QNJ32431.1]
GT11
  SynPROS91_00186 [QNJ30614.1]
GT19
  SynPROS91_02137 [QNJ32501.1]
GT20
  SynPROS91_01360 [QNJ31734.1]
GT26
  SynPROS91_00297 [QNJ30723.1]
GT28
  SynPROS91_00144 (fragment) [QNJ30573.1]
  SynPROS91_02640 [QNJ32980.1]
GT35
  SynPROS91_00229 [QNJ30656.1]
GT51
  SynPROS91_01493 [QNJ31867.1]
  SynPROS91_00683 [QNJ31083.1]
GT81
  SynPROS91_00379 [QNJ30798.1]
GT83
  SynPROS91_02027 [QNJ32395.1]
GT119
  SynPROS91_00488 [QNJ30898.1]
  SynPROS91_02251 [QNJ32609.1]
GT121
  SynPROS91_00346 [QNJ30769.1]
GTnc
  SynPROS91_02532 [QNJ32875.1]
  SynPROS91_02424 [QNJ32774.1]
CE11
  SynPROS91_02140 [QNJ32504.1]
CBM48+GH13
  SynPROS91_01817 [QNJ32190.1]
  SynPROS91_02119 [QNJ32483.1]
CBM50
  SynPROS91_01284 [QNJ31659.1]
CBM50+CBM50+CBM50
  SynPROS91_00595 [QNJ30999.1]